EMBL GEMs Prosthecobacter debontii ATCC 700200: Glyoxylate Metabolism
Organism: Prosthecobacter debontii ATCC 700200
3 reactions and 2 genes.
The model file names no subsystems; reactions are grouped by the subsystem or pathway that their identifiers have in BiGG, VMH, KEGG or MetaCyc, so a group may be only a fragment of its pathway.

- ATP + (R)-Glycerate => 3-Phospho-D-glycerate + ADP + H+ in the cytosol. Glycerate kinase (EC 2.7.1.31), encoded by WP_078815528.1.
- Glyoxylate + H+ + NADH => Glycolate + NAD+ in the cytosol. Glycolate dehydrogenase (NAD) (EC 1.1.1.79), encoded by WP_078812054.1.
- Glyoxylate + H+ + NADPH => Glycolate + NADP+ in the cytosol. Glycolate dehydrogenase (NADP) (EC 1.1.1.79), encoded by WP_078812054.1.

Genes: WP_078815528.1, WP_078812054.1